Arginine and proline metabolism in Granulicella mallensis MP5ACTX8
Subsystem of EMBL GEMs Granulicella mallensis MP5ACTX8, a genome-scale metabolic model of Granulicella mallensis MP5ACTX8. It holds 33 reactions and 29 genes.
The model file names no subsystems; reactions are grouped by the subsystem or pathway that their identifiers have in BiGG, VMH, KEGG or MetaCyc, so a group may be only a fragment of its pathway.

reaction | equation | compartment | EC | gene rule | PMID
Acetylornithine deacetylase | N2-Acetyl-L-ornithine + H2O -> Acetate + Ornithine | cytosol | 3.5.1.16 | WP_014265183.1 | -
Ornithine carbamoyltransferase | Carbamoyl phosphate + Ornithine <-> L-Citrulline + H+ + Phosphate | cytosol | 2.1.3.3 | WP_014265299.1 | -
Argininosuccinate synthase | L-Aspartate + ATP + L-Citrulline -> AMP + N(omega)-(L-Arginino)succinate + H+ + Diphosphate | cytosol | 6.3.4.5 | WP_014265296.1 or WP_014265297.1 | -
Argininosuccinate lyase | N(omega)-(L-Arginino)succinate <-> L-Arginine + Fumarate | cytosol | 4.3.2.1 | WP_014265296.1 or WP_014265297.1 | -
Arginine decarboxylase | L-Arginine + H+ -> Agmatine + CO2 | cytosol | 4.1.1.19 | WP_014265075.1 | -
Ornithine transaminase | 2-Oxoglutarate + Ornithine -> L-Glutamate + L-Glutamate 5-semialdehyde | cytosol | 2.6.1.13 | WP_014265300.1 or WP_044178281.1 | -
L-glutamate 5-semialdehyde dehydratase (spontaneous) | L-Glutamate 5-semialdehyde -> 1-Pyrroline-5-carboxylate + H+ + H2O | cytosol | - | none (spontaneous) | -
1-pyrroline-5-carboxylate dehydrogenase | 1-Pyrroline-5-carboxylate + 2 H2O + NAD+ -> L-Glutamate + H+ + NADH | cytosol | 1.5.1.12 | WP_014264755.1 | -
N-acetylglutamate synthase | Acetyl-CoA + L-Glutamate -> N-Acetyl-L-glutamate + CoA + H+ | cytosol | 2.3.1.1 | WP_014265102.1 or WP_014265295.1 or WP_014265514.1 | -
Acetylglutamate kinase | N-Acetyl-L-glutamate + ATP -> N-Acetyl-L-glutamyl 5-phosphate + ADP | cytosol | 2.7.2.8 | WP_014265301.1 | -
N-acetyl-g-glutamyl-phosphate reductase | N-Acetyl-L-glutamate 5-semialdehyde + NADP+ + Phosphate <-> N-Acetyl-L-glutamyl 5-phosphate + H+ + NADPH | cytosol | 1.2.1.38 | WP_014265302.1 | -
Acetylornithine transaminase | N2-Acetyl-L-ornithine + 2-Oxoglutarate <-> N-Acetyl-L-glutamate 5-semialdehyde + L-Glutamate | cytosol | 2.6.1.11 | WP_014265300.1 | -
N-acetylornithine deacetylase | N-Acetyl-L-glutamate 5-semialdehyde + H2O -> Acetate + L-Glutamate 5-semialdehyde | cytosol | - | WP_014265183.1 | -
Glutamate 5-kinase | ATP + L-Glutamate -> ADP + L-Glutamate 5-phosphate | cytosol | 2.7.2.11 | WP_014267604.1 | -
Glutamate-5-semialdehyde dehydrogenase | L-Glutamate 5-phosphate + H+ + NADPH -> L-Glutamate 5-semialdehyde + NADP+ + Phosphate | cytosol | 1.2.1.41 | WP_014267603.1 | -
2-keto-4-methylthiobutyrate transamination | L-Glutamate + 2-keto-4-methylthiobutyrate -> 2-Oxoglutarate + L-Methionine | cytosol | 2.6.1.5, 2.6.1.57 | WP_014265858.1 | -
4-aminobutyrate transaminase | 4-Aminobutanoate + 2-Oxoglutarate -> L-Glutamate + Succinic semialdehyde | cytosol | 2.6.1.19 | WP_014265169.1 or WP_014267543.1 | -
Succinate-semialdehyde dehydrogenase (NAD) | H2O + NAD+ + Succinic semialdehyde -> 2 H+ + NADH + Succinate | cytosol | 1.2.1.24 | WP_014267922.1 | -
Succinate-semialdehyde dehydrogenase (NADP) | H2O + NADP+ + Succinic semialdehyde -> 2 H+ + NADPH + Succinate | cytosol | 1.2.1.79 | WP_014267922.1 | -
Putrescine Transaminase | 2-Oxoglutarate + Putrescine -> 4-Aminobutanal + L-Glutamate | cytosol | 2.6.1.82 | WP_014265169.1 | -
Aminobutyraldehyde dehydrogenase | 4-Aminobutanal + H2O + NAD+ -> 4-Aminobutanoate + 2 H+ + NADH | cytosol | 1.2.1.3 | WP_014266580.1 | -
Pyrroline-5-carboxylate reductase | 1-Pyrroline-5-carboxylate + 2 H+ + NADPH -> NADP+ + L-Proline | cytosol | 1.5.1.2 | WP_014265869.1 or WP_014266548.1 | -
Proline dehydrogenase | FAD + L-Proline -> 1-Pyrroline-5-carboxylate + FADH2 + H+ | cytosol | 1.5.99.8 | WP_014267377.1 | -
Pyrroline-5-carboxylate reductase(nadh) | 1-Pyrroline-5-carboxylate + 2 H+ + NADH -> NAD+ + L-Proline | cytosol | 1.5.99.8 | WP_014265869.1 | -
Adenosylmethionine decarboxylase | S-Adenosyl-L-methionine + H+ -> S-Adenosylmethioninamine + CO2 | cytosol | 4.1.1.50 | - | -
Spermidine synthase | S-Adenosylmethioninamine + Putrescine -> 5-Methylthioadenosine + H+ + Spermidine | cytosol | 2.5.1.16 | WP_014265998.1 | -
5  methylthioadenosine phosphorylase | 5-Methylthioadenosine + Phosphate -> Adenine + 5-Methylthio-5-deoxy-D-ribose 1-phosphate | cytosol | 2.4.2.28 | WP_014265344.1 | -
5-methylthioribose-1-phosphate isomerase | 5-Methylthio-5-deoxy-D-ribose 1-phosphate <-> 5-Methylthio-5-deoxy-D-ribulose 1-phosphate | cytosol | 5.3.1.23 | WP_014266552.1 | -
5-Methylthio-5-deoxy-D-ribulose 1-phosphate dehydratase | 5-Methylthio-5-deoxy-D-ribulose 1-phosphate -> H2O + 2,3-diketo-5-methylthio-1-phosphopentane | cytosol | 4.2.1.109 | - | -
2 3 diketo 5 methylthio 1 phosphopentane degradation reaction | 3 H2O + 2,3-diketo-5-methylthio-1-phosphopentane -> Formate + 6 H+ + Phosphate + 2-keto-4-methylthiobutyrate | cytosol | - | - | -
Glutathionylspermidine synthetase | ATP + Reduced glutathione + Spermidine -> ADP + Glutathionylspermidine + H+ + Phosphate | cytosol | 6.3.1.8, 6.3.1.9 | WP_014263672.1 | -
Glutathionylspermidine amidase | Glutathionylspermidine + H2O -> Reduced glutathione + Spermidine | cytosol | 3.5.1.-, 3.5.1.78 | WP_014263672.1 | -
Carbamoyl-phosphate synthase (glutamine-hydrolysing) | 2 ATP + L-Glutamine + H2O + Bicarbonate -> 2 ADP + Carbamoyl phosphate + L-Glutamate + 2 H+ + Phosphate | cytosol | 6.3.5.5 | WP_014264550.1 or WP_014264553.1 or (WP_014264550.1 and WP_014264553.1) | -